Organism: Lonicera japonica
Source: MapMan bin assignment (PLAZA 5.0)

Genes assigned to this bin (1):
- Lj5A234T85

MapMan bin: Coenzyme metabolism > FMN/FAD biosynthesis > bifunctional GTP cyclohydrolase II (RibA) and DHBP synthase (RibB)
Identifier: 7.10.3
Parent bin: Coenzyme metabolism > FMN/FAD biosynthesis
